Organism: Fannyhessea vaginae FDAARGOS 934, genome GCF_016026575.1 (Actinomycetota); 5 of 9 orthologous groups of one pathway present.

- FolE, GTP cyclohydrolase I (COG0302; EC 3.5.4.16): I6G91_RS04010 (WP_029575146.1, 188 aa)
  GTP + H2O = 7,8-dihydroneopterin 3'-triphosphate + formate + H(+)
- FolK, 7,8-dihydro-6-hydroxymethylpterin-pyrophosphokinase (COG0801; EC 2.7.6.3): I6G91_RS04005 (WP_006303292.1, 476 aa)
  6-hydroxymethyl-7,8-dihydropterin + ATP = (7,8-dihydropterin-6-yl)methyl diphosphate + AMP + H(+)
- FolP, Dihydropteroate synthase (COG0294; EC 2.5.1.15): I6G91_RS04005 (WP_006303292.1, 476 aa)
  (7,8-dihydropterin-6-yl)methyl diphosphate + 4-aminobenzoate = 7,8-dihydropteroate + diphosphate
- FolC, Folylpolyglutamate synthase/Dihydrofolate synthase (COG0285; EC 6.3.2.12;EC 6.3.2.17): I6G91_RS00910 (WP_006302678.1, 473 aa)
  7,8-dihydropteroate + L-glutamate + ATP = 7,8-dihydrofolate + ADP + phosphate + H(+); (6S)-5,6,7,8-tetrahydrofolyl-(gamma-L-Glu)(n) + L-glutamate + ATP = (6S)-5,6,7,8-tetrahydrofolyl-(gamma-L-Glu)(n+1) + ADP + phosphate + H(+)
- FolA, Dihydrofolate reductase (COG0262; EC 1.5.1.3): I6G91_RS02370 (WP_010242219.1, 176 aa)
  (6S)-5,6,7,8-tetrahydrofolate + NADP(+) = 7,8-dihydrofolate + NADPH + H(+)
Not found in this genome: FolE2 (COG1469), NIF3 (COG0327), PhoA (COG1785), FolB (COG1539)

Pathway or system: Folate biosynthesis.
